Polyamine metabolism > putrescine biosynthesis > cytosolic pathway
Capsicum annuum, MapMan bin assignment (PLAZA 5.0)

Identifier: 8.1.2
Parent bin: Polyamine metabolism > putrescine biosynthesis
Child terms with annotated genes: Polyamine metabolism > putrescine biosynthesis > cytosolic pathway > ornithine decarboxylase (4)

Polyamine metabolism > putrescine biosynthesis > cytosolic pathway > ornithine decarboxylase (4):
- CAN.G637.1
- CAN.G637.4
- CAN.G20.32
- CAN.G311.82
